Organism: Actinidia chinensis
Source: MapMan bin assignment (PLAZA 5.0)

Genes assigned to this bin (1):
- Actinidia32206

MapMan bin: Protein translocation > nucleus > nucleocytoplasmic transport > nuclear pore complex (NPC) > outer ring > scaffold nucleoporin (NUP107)
Identifier: 23.5.1.1.1.2
Parent bin: Protein translocation > nucleus > nucleocytoplasmic transport > nuclear pore complex (NPC) > outer ring
